Organism: Arabidopsis thaliana
Source: MapMan bin assignment (PLAZA 5.0)

Factor (1):
EMB1793

MapMan bin: Cellular respiration > oxidative phosphorylation > NADH dehydrogenase complex > assembly
Identifier: 2.4.1.5
Parent bin: Cellular respiration > oxidative phosphorylation > NADH dehydrogenase complex
Child terms with annotated genes: Cellular respiration > oxidative phosphorylation > NADH dehydrogenase complex > assembly > assembly factor (CIAF1) (1)
